Organism: Citrobacter koseri ATCC BAA-895. Proteins placed by automatic annotation (unreviewed entries).

Sub-pathway: GDP-alpha-D-mannose from alpha-D-mannose 1-phosphate (GTP route)
Step 1 of 1: mannose-1-phosphate guanylyltransferase (EC 2.7.7.13). Genes: CKO_00736 (A8AEH5)
  alpha-D-mannose 1-phosphate + GTP + H(+) = GDP-alpha-D-mannose + diphosphate [RHEA:15229]

Pathway: GDP-alpha-D-mannose biosynthesis (nucleotide-sugar biosynthesis) in Citrobacter koseri ATCC BAA-895.
